Vesicle trafficking > post-Golgi trafficking > target membrane fusion > membrane fusion complexes > Qa-type SNARE components > SYP2-group component
Medicago truncatula, MapMan bin assignment (PLAZA 5.0)

Identifier: 22.3.5.1.1.2
Parent bin: Vesicle trafficking > post-Golgi trafficking > target membrane fusion > membrane fusion complexes > Qa-type SNARE components

Genes assigned to this bin (3):
- Medtr5g029650
- Medtr7g084590
- Medtr8g066340
